Lipoprotein biosynthesis (diacylglyceryl transfer) in Sediminibacillus halophilus

Class: Protein modification. Proteins placed by automatic annotation (unreviewed entries).

Member: phosphatidylglycerol--prolipoprotein diacylglyceryl transferase (EC 2.5.1.145). Genes: lgt (SAMN05216244_1880, A0A1G9R910)
  L-cysteinyl-[prolipoprotein] + a 1,2-diacyl-sn-glycero-3-phospho-(1'-sn-glycerol) = an S-1,2-diacyl-sn-glyceryl-L-cysteinyl-[prolipoprotein] + sn-glycerol 1-phosphate + H(+) [RHEA:56712]
